Phytohormone action > auxin > transport > polar auxin transport
Musa acuminata, MapMan bin assignment (PLAZA 5.0)

Identifier: 11.2.4.1
Parent bin: Phytohormone action > auxin > transport
Child terms with annotated genes: Phytohormone action > auxin > transport > polar auxin transport > auxin transporter (PIN) (19); Phytohormone action > auxin > transport > polar auxin transport > regulatory kinase (PINOID) (5); Phytohormone action > auxin > transport > polar auxin transport > regulatory protein (BIG) (1)

Phytohormone action > auxin > transport > polar auxin transport > auxin transporter (PIN) (19):
Ma01_g17190, Ma02_g01660, Ma08_g30210, Ma03_g07240, Ma09_g14940, Ma08_g09210, Ma03_g22930, Ma07_g07320, Ma08_g08070, Ma11_g17950, Ma05_g27480, Ma04_g00270, Ma08_g23810, Ma09_g27760, Ma06_g01320, Ma05_g27470, Ma07_g18160, Ma08_g17030, Ma01_g09070

Phytohormone action > auxin > transport > polar auxin transport > regulatory kinase (PINOID) (5):
Ma02_g14850, Ma07_g09790, Ma04_g29520, Ma10_g27010, Ma07_g01120

Phytohormone action > auxin > transport > polar auxin transport > regulatory protein (BIG) (1):
Ma01_g12400
